L-serine biosynthesis in Penicilliopsis zonata CBS 506.65

Class: Amino-acid biosynthesis. Proteins placed by automatic annotation (unreviewed entries).

Sub-pathway: L-serine from 3-phospho-D-glycerate
Step 1 of 3: phosphoglycerate dehydrogenase (EC 1.1.1.95). Genes: ASPZODRAFT_13301 (A0A1L9SSY0)
  (2R)-3-phosphoglycerate + NAD(+) = 3-phosphooxypyruvate + NADH + H(+) [RHEA:12641]
Step 1 of 3: phosphoglycerate dehydrogenase (EC 1.1.1.95); 2-oxoglutarate reductase (EC 1.1.1.399). Genes: ASPZODRAFT_129063 (A0A1L9SNC8)
  (2R)-3-phosphoglycerate + NAD(+) = 3-phosphooxypyruvate + NADH + H(+) [RHEA:12641]
  (R)-2-hydroxyglutarate + NAD(+) = 2-oxoglutarate + NADH + H(+) [RHEA:49612]
Step 2 of 3: phosphoserine transaminase (EC 2.6.1.52). Genes: ASPZODRAFT_110243 (A0A1L9SSE2)
  O-phospho-L-serine + 2-oxoglutarate = 3-phosphooxypyruvate + L-glutamate [RHEA:14329]
  4-(phosphooxy)-L-threonine + 2-oxoglutarate = (R)-3-hydroxy-2-oxo-4-phosphooxybutanoate + L-glutamate [RHEA:16573]

Not placed at a step:
Other members. Genes: ASPZODRAFT_136307 (A0A1L9S8G9)
